AGORA2 Bacillus subtilis subsp spizizenii ATCC 6633: Vitamin B6 metabolism
Organism: Bacillus subtilis subsp spizizenii ATCC 6633
6 reactions and 7 genes.

reaction | equation | compartment | EC | gene rule | PMID
PERD: Erythronate 4-phosphate (4per) dehydrogenase | 4-Phospho-D-erythronate + NAD+ <-> H+ + NADH + 2-Oxo-3-hydroxy-4-phosphobutanoate | cytosol | 1.1.1.290 | 703612.3.3516_4.peg | -
OHPBAT: O-Phospho-4-hydroxy-L-threonine:2-oxoglutarate aminotransferase | L-glutamate + 2-Oxo-3-hydroxy-4-phosphobutanoate <-> 2-Oxoglutarate + O-Phospho-4-hydroxy-L-threonine | cytosol | 2.6.1.52 | 703612.3.2976.peg | -
4HTHRS: 4-Hydroxy-L-threonine synthase | H2O + O-Phospho-4-hydroxy-L-threonine -> 4-Hydroxy-L-threonine + phosphate | cytosol | 4.2.3.1 | BSU6633_RS06690 or BSU6633_RS08455 | -
PLPS: Pyridoxine biosynthesis glutamine amidotransferase | Glyceraldehyde 3-phosphate + L-glutamine + D-ribulose 5-phosphate(2-) -> L-glutamate + 3 H2O + H+ + phosphate + Pyridoxal 5-phosphate | cytosol | 2.4.2.- | BSU6633_RS02780 or BSU6633_RS02775 | -
PYDXPP: Pyridoxal 5-Phosphate Phosphatase | H2O + Pyridoxal 5-phosphate -> phosphate + Pyridoxal | cytosol | 3.1.3.74 | - | -
PYDXK: Pyridoxal Kinase | ATP + Pyridoxal -> ADP + H+ + Pyridoxal 5-phosphate | cytosol | 2.7.1.35 | 703612.3.1991_12.peg | -

Genes: BSU6633_RS06690, BSU6633_RS08455, 703612.3.2976.peg, 703612.3.3516_4.peg, BSU6633_RS02780, BSU6633_RS02775, 703612.3.1991_12.peg